# Phosphonate and phosphinate metabolism - Enterobacter huaxiensis
KEGG pathway ehu00440
Organism: Enterobacter huaxiensis (Prokaryotes > Bacteria > Enterobacteria > Enterobacter)
Genes are placed on KEGG's reference pathway by orthology. The organism may not use every step.
Class: Metabolism > Metabolism of other amino acids

Natural products containing carbon-phosphorous bonds, so-called C-P compounds, are derivatives of phosphonate and phosphinate with substitution of alkyl group for hydrogen of phosphorus-hydrogen bonds. C-P compounds have been found in many organisms, but only protists and bacteria, mostly Actinobacteria, have biosynthetic capacity. A common reaction in the biosynthetic pathway is C-P bond forming reaction from phosphoenolpyruvate (PEP) to phosphonopyruvate (PnPy) catalyzed by PEP phosphomutase. 2-Aminoethylphosphonate (AEP) is the most abundant C-P compound in the natural world. AEP derivatives include phosphonoprotein, phosphonoglycan, and phosphonolipid. Other known C-P compounds are bioactive substances used in medicine (antibiotics) and agriculture (herbicide) such as fosfomycin, FR-33289, rhizocticin, and bialaphos.

Reactions:
  Methylphosphonate => alpha-D-Ribose 1-methylphosphonate 5-triphosphate. ATP + Methylphosphonate <=> alpha-D-Ribose 1-methylphosphonate 5-triphosphate + Adenine (R10185, EC 2.7.8.37). Catalysed by alpha-D-ribose 1-methylphosphonate 5-triphosphate synthase subunit PhnL: phnL (D5067_0021335); alpha-D-ribose 1-methylphosphonate 5-triphosphate synthase subunit PhnI: D5067_0021320; alpha-D-ribose 1-methylphosphonate 5-triphosphate synthase subunit PhnH: phnH (D5067_0021315); alpha-D-ribose 1-methylphosphonate 5-triphosphate synthase subunit PhnG: phnG (D5067_0021310).
  alpha-D-Ribose 1-methylphosphonate 5-triphosphate => alpha-D-Ribose 1-methylphosphonate 5-phosphate. alpha-D-Ribose 1-methylphosphonate 5-triphosphate + H2O <=> alpha-D-Ribose 1-methylphosphonate 5-phosphate + Diphosphate (R10186, EC 3.6.1.63). Catalysed by alpha-D-ribose 1-methylphosphonate 5-triphosphate diphosphatase: phnM (D5067_0021340).
  alpha-D-Ribose 1-methylphosphonate 5-phosphate => Methane + alpha-D-Ribose 1,2-cyclic phosphate 5-phosphate. alpha-D-Ribose 1-methylphosphonate 5-phosphate + S-Adenosyl-L-methionine + Reduced acceptor <=> alpha-D-Ribose 1,2-cyclic phosphate 5-phosphate + Methane + L-Methionine + 5'-Deoxyadenosine + Acceptor (R10204, EC 4.7.1.1). Catalysed by alpha-D-ribose 1-methylphosphonate 5-phosphate C-P lyase: phnJ (D5067_0021325).
  alpha-D-Ribose 1,2-cyclic phosphate 5-phosphate => D-Ribose 1,5-bisphosphate. alpha-D-Ribose 1,2-cyclic phosphate 5-phosphate + H2O <=> D-Ribose 1,5-bisphosphate (R10205, EC 3.1.4.55). Catalysed by phosphoribosyl 1,2-cyclic phosphate phosphodiesterase: phnP (D5067_0021355).
  2-Aminoethylphosphonate => 2-Acetamidoethylphosphonate. Acetyl-CoA + 2-Aminoethylphosphonate <=> 2-Acetamidoethylphosphonate + CoA (R11479, EC 2.3.1.280). Catalysed by (aminoalkyl)phosphonate N-acetyltransferase / [protein]-L-lysine N-acetyltransferase: phnO (D5067_0021350).

Compounds on the reference map, across all species:
Pyruvate; Acetate; Glycine; Formate; Phosphoenolpyruvate; Acetaldehyde; D-Ribose 5-phosphate; D-Ribose 1,5-bisphosphate; Methane; 3-Phosphonopyruvate; Phosphonoacetaldehyde; 2-Aminoethylphosphonate; L-Phosphinothricin; 2-Amino-3-phosphonopropanoate; CMP-2-aminoethylphosphonate; CMP-N-trimethyl-2-aminoethylphosphonate; Diacylglyceryl-2-aminoethylphosphonate; Diacylglyceryl-N-trimethyl-2-aminoethylphosphonate; Lipophosphonoglycan; (2-Amino-1-hydroxyethyl)phosphonate; N-Monomethyl-2-aminoethylphosphonate; N-Dimethyl-2-aminoethylphosphonate; Ceramide 2-aminoethylphosphonate; Phosphonoacetate; Ciliatocholate; 1-Carboxyvinyl carboxyphosphonate; 3-(Hydrohydroxyphosphoryl)pyruvate; 2-Hydroxyethylphosphonate; Hydroxymethylphosphonate; Phosphonoformate; Bialaphos; N-Trimethyl-2-aminoethylphosphonate; Rhizocticin B; 2-Oxo-4-phosphonobutanoate; FR 900098; Formylphosphonate; Rhizocticin A; Phosphonoformyl-CMP; 2-Phosphinomethylmalate; Deamino-alpha-keto-demethylphosphinothricin; N-Acetyldemethylphosphinothricin; N-Acetyldemethylphosphinothricin tripeptide; N-Acetylbialaphos; N-Acetylphosphinothricin; Rhizocticin C; Rhizocticin D; Demethylphosphinothricin; Methylphosphonate; alpha-D-Ribose 1-methylphosphonate 5-triphosphate; alpha-D-Ribose 1-methylphosphonate 5-phosphate; alpha-D-Ribose 1,2-cyclic phosphate 5-phosphate; D-Ribose 2,5-bisphosphate; 3-Phosphinomethylmalate; 2-Acetamidoethylphosphonate; N-Ethylacetamide; (R)-2-(Phosphonomethyl)malate

Related pathways:
  Glycolysis / Gluconeogenesis; Pentose phosphate pathway; Glycine, serine and threonine metabolism
